H1-1
Organism: Mus musculus (translated from human by orthology)
Identifier: P43275
Protein name: Histone H1.1

Regulation collected from pathway and interaction resources:
1. Cdk2 (Cyclin-dependent kinase 2) acts on H1-1 [BioGRID, HINT, PhosphoSite, iPTMnet; PMID 10783242, 11063125, 14597612, 21088490, 25860957, 8393783, 8606778, 10336450, 10393546, 10447003, 11132966, 11160398, 11521189, 12963725, 13678583, 14691455, 15574121, 15583032, 15619620, 15695403, 15998794, 16431923, 16878158, 16962592, 17254966, 17293600, 17371838, 19631451, 21241890, 22539978, 23776205, 27166195, 28521470, 7629134, 8397206, 8397207, 8641969, 8647086, 8867812, 9053846, 9199321, 9380407, 9380698, 9464540, 9632134, 9840927, 9885575, 9886493, 20551309]
2. Cdk1 (Cyclin-dependent kinase 1) acts on H1-1 [BioGRID, HINT, HPRD, PhosphoPoint, PhosphoSite, iPTMnet, phosphoELM; PMID 19223857, 20236090, 10336450, 10362260, 11836499, 12734188, 15554878, 15574121, 16314512, 17369848, 18695677, 19107194, 20974803, 21871177, 21924351, 22539978, 23933584, 24571573, 7790358, 8397206, 8397207, 9053846, 9885575, 7499230]
3. Prkca acts on H1-1 [HINT, NetworKIN; PMID 12056906, 15927069, 16314418, 17570479]
4. Parp1 activates (majority of sources) or inhibits H1-1 [SPIKE; PMID 18250087, 18851700, 18927583]
5. Eloc (Elongin-C) activates H1-1 [SIGNOR, iPTMnet; PMID 20551309]
6. Prkdc (DNA-dependent protein kinase catalytic subunit) inhibits H1-1 [SPIKE; PMID 18250087]
7. Tlk1 (Serine/threonine-protein kinase tousled-like 1) acts on H1-1 [HPRD, PhosphoPoint; PMID 10523312]
8. Signalling regulators without a cited paper, each acts on H1-1: Cdk9 [PhosphoSite, iPTMnet]
9. Foxp3 (Forkhead box protein P3) regulates transcription of H1-1 [HTRIdb; PMID 20554955]
10. Phosphorylation at Ser2 by Cdk1 [KEA; PMID 7499230]
11. Phosphorylation at Thr4 by Cdk1 [HPRD, KEA, phosphoELM; PMID 7499230]
12. Phosphorylation at Ser129 by Prkaca [PhosphoSite]
13. Phosphorylation at Ser180 by Eloc [SIGNOR; PMID 20551309]; Cdk9 [PhosphoSite]
14. Binding partners, no direction known: Ccna1 [BioGRID, HINT; PMID 9860976, 8397206, 8565853]; Set [BioGRID, HINT; PMID 21940793, 30902546, 33961781]